UMP biosynthesis via de novo pathway in Dyella choica

Class: Pyrimidine metabolism. Proteins placed by automatic annotation (unreviewed entries).

Sub-pathway: (S)-dihydroorotate from bicarbonate
Step 1 of 3: carbamoyl-phosphate synthase (glutamine-hydrolyzing) (EC 6.3.5.5); glutaminase (EC 3.5.1.2). Genes: carA (EKH80_18260, A0A3S0RXY3)
  hydrogencarbonate + L-glutamine + 2 ATP + H2O = carbamoyl phosphate + L-glutamate + 2 ADP + phosphate + 2 H(+) [RHEA:18633]
  L-glutamine + H2O = L-glutamate + NH4(+) [RHEA:15889]
Step 1 of 3: carbamoyl-phosphate synthase (glutamine-hydrolyzing) (EC 6.3.5.5); carbamoyl-phosphate synthase (ammonia) (EC 6.3.4.16). Genes: carB (EKH80_18265, A0A3S0PGB7)
  hydrogencarbonate + L-glutamine + 2 ATP + H2O = carbamoyl phosphate + L-glutamate + 2 ADP + phosphate + 2 H(+) [RHEA:18633]
  hydrogencarbonate + NH4(+) + 2 ATP = carbamoyl phosphate + 2 ADP + phosphate + 2 H(+) [RHEA:18029]
Step 2 of 3: aspartate carbamoyltransferase (EC 2.1.3.2). Genes: pyrB (EKH80_13930, A0A432M403)
  carbamoyl phosphate + L-aspartate = N-carbamoyl-L-aspartate + phosphate + H(+) [RHEA:20013]

Sub-pathway: orotate from (S)-dihydroorotate (quinone route)
Step 1 of 1: dihydroorotate dehydrogenase (quinone) (EC 1.3.5.2). Genes: pyrD (EKH80_05035, A0A432M9V5)
  (S)-dihydroorotate + a quinone = orotate + a quinol [RHEA:30187]

Sub-pathway: UMP from orotate
Step 1 of 2: orotate phosphoribosyltransferase (EC 2.4.2.10). Genes: pyrE (EKH80_20425, A0A3S0PJ92)
  orotidine 5'-phosphate + diphosphate = orotate + 5-phospho-alpha-D-ribose 1-diphosphate [RHEA:10380]
Step 2 of 2: orotidine-5'-phosphate decarboxylase (EC 4.1.1.23). Genes: pyrF (EKH80_18905, A0A432M1M6)
  orotidine 5'-phosphate + H(+) = UMP + CO2 [RHEA:11596]
